# Phenylalanine, tyrosine and tryptophan biosynthesis - Coprobacter secundus subsp. similis
KEGG pathway copr00400
Organism: Coprobacter secundus subsp. similis (Prokaryotes > Bacteria > Bacteroidota > Coprobacter)
Genes are placed on KEGG's reference pathway by orthology. The organism may not use every step.
Class: Metabolism > Amino acid metabolism

Tryptophan biosynthesis, chorismate => tryptophan (module M00023, complete in this genome):
Step 1: Chorismate => Anthranilate. Chorismate + Ammonia <=> Anthranilate + Pyruvate + H2O (R00985, EC 4.1.3.27). Catalysed by anthranilate synthase component I: Cop2CBH44_25420; anthranilate synthase component II: Cop2CBH44_25410. Alternatively: Chorismate + L-Glutamine <=> Anthranilate + Pyruvate + L-Glutamate (R00986, EC 4.1.3.27). Catalysed by anthranilate synthase component I: Cop2CBH44_25420; anthranilate synthase component II: Cop2CBH44_25410.
Step 2: Anthranilate <=> N-(5-Phospho-D-ribosyl)anthranilate. N-(5-Phospho-D-ribosyl)anthranilate + Diphosphate <=> Anthranilate + 5-Phospho-alpha-D-ribose 1-diphosphate (R01073, EC 2.4.2.18). Catalysed by anthranilate phosphoribosyltransferase: trpD (Cop2CBH44_25400).
Step 3: N-(5-Phospho-D-ribosyl)anthranilate <=> 1-(2-Carboxyphenylamino)-1-deoxy-D-ribulose 5-phosphate (R03509, EC 5.3.1.24). Catalysed by phosphoribosylanthranilate isomerase: trpF (Cop2CBH44_25380).
Step 4: 1-(2-Carboxyphenylamino)-1-deoxy-D-ribulose 5-phosphate <=> Indoleglycerol phosphate. 1-(2-Carboxyphenylamino)-1-deoxy-D-ribulose 5-phosphate <=> Indoleglycerol phosphate + CO2 + H2O (R03508, EC 4.1.1.48). Catalysed by indole-3-glycerol phosphate synthase: trpC (Cop2CBH44_25390).
Step 5: Indoleglycerol phosphate <=> L-Tryptophan. L-Serine + Indoleglycerol phosphate <=> L-Tryptophan + D-Glyceraldehyde 3-phosphate + H2O (R02722, EC 4.2.1.20). Catalysed by tryptophan synthase alpha chain: trpA (Cop2CBH44_25370); tryptophan synthase beta chain: trpB (Cop2CBH44_25430); tryptophan synthase beta chain: Cop2CBH44_27960.

Shikimate pathway, phosphoenolpyruvate + erythrose-4P => chorismate (module M00022, partly present):
Step 1: Phosphoenolpyruvate + D-Erythrose 4-phosphate => 2-Dehydro-3-deoxy-D-arabino-heptonate 7-phosphate. Reaction R01826. No gene is listed for this step.
Step 2: 2-Dehydro-3-deoxy-D-arabino-heptonate 7-phosphate => 3-Dehydroquinate. 2-Dehydro-3-deoxy-D-arabino-heptonate 7-phosphate <=> 3-Dehydroquinate + Orthophosphate (R03083, EC 4.2.3.4). Catalysed by 3-dehydroquinate synthase: Cop2CBH44_27010.
Step 3: 3-Dehydroquinate <=> 3-Dehydroshikimate. 3-Dehydroquinate <=> 3-Dehydroshikimate + H2O (R03084, EC 4.2.1.10). Catalysed by 3-dehydroquinate dehydratase II: aroQ (Cop2CBH44_21760).
Step 4: 3-Dehydroshikimate <=> Shikimate. Reaction R02413. No gene is listed for this step.
Step 5: Shikimate => Shikimate 3-phosphate. ATP + Shikimate <=> ADP + Shikimate 3-phosphate (R02412, EC 2.7.1.71). Catalysed by shikimate kinase: aroK (Cop2CBH44_24230).
Step 6: Shikimate 3-phosphate <=> 5-O-(1-Carboxyvinyl)-3-phosphoshikimate. Phosphoenolpyruvate + Shikimate 3-phosphate <=> Orthophosphate + 5-O-(1-Carboxyvinyl)-3-phosphoshikimate (R03460, EC 2.5.1.19). Catalysed by 3-phosphoshikimate 1-carboxyvinyltransferase: aroA (Cop2CBH44_18100).
Step 7: 5-O-(1-Carboxyvinyl)-3-phosphoshikimate => Chorismate. 5-O-(1-Carboxyvinyl)-3-phosphoshikimate <=> Chorismate + Orthophosphate (R01714, EC 4.2.3.5). Catalysed by chorismate synthase: aroC (Cop2CBH44_17790).

Phenylalanine biosynthesis, chorismate => phenylpyruvate => phenylalanine (module M00024, partly present):
Step 1: Chorismate <=> Prephenate (R01715, EC 5.4.99.5). Catalysed by chorismate mutase: Cop2CBH44_07060.
Step 2: Prephenate => Phenylpyruvate. Prephenate <=> Phenylpyruvate + H2O + CO2 (R01373, EC 4.2.1.51). Catalysed by prephenate dehydratase: Cop2CBH44_07040.
Step 3: Phenylpyruvate <=> L-Phenylalanine. L-Phenylalanine + 2-Oxoglutarate <=> Phenylpyruvate + L-Glutamate (R00694, EC 2.6.1.1, 2.6.1.9). Catalysed by aspartate aminotransferase: Cop2CBH44_05640, Cop2CBH44_26710; histidinol-phosphate aminotransferase: hisC (Cop2CBH44_15600).

Tyrosine biosynthesis, chorismate => HPP => tyrosine (module M00025, partly present):
Step 1: Chorismate <=> Prephenate. Reaction R01715 (Cop2CBH44_07060), as in step 1 of module M00024.
Step 2: Prephenate <=> 3-(4-Hydroxyphenyl)pyruvate. Prephenate + NAD+ <=> 3-(4-Hydroxyphenyl)pyruvate + CO2 + NADH + H+ (R01728, EC 1.3.1.12). Catalysed by prephenate dehydrogenase: Cop2CBH44_07070.
Step 3: 3-(4-Hydroxyphenyl)pyruvate <=> L-Tyrosine. L-Tyrosine + 2-Oxoglutarate <=> 3-(4-Hydroxyphenyl)pyruvate + L-Glutamate (R00734, EC 2.6.1.1, 2.6.1.9). Catalysed by aspartate aminotransferase: Cop2CBH44_05640, Cop2CBH44_26710; histidinol-phosphate aminotransferase: hisC.

Further reactions:
- L-Arogenate => L-Phenylalanine. L-Arogenate <=> L-Phenylalanine + H2O + CO2 (R00691, EC 4.2.1.51). Catalysed by prephenate dehydratase: Cop2CBH44_07040.
- Indoleglycerol phosphate <=> Indole. Indoleglycerol phosphate <=> Indole + D-Glyceraldehyde 3-phosphate (R02340, EC 4.2.1.20). Catalysed by tryptophan synthase alpha chain: trpA; tryptophan synthase beta chain: trpB; tryptophan synthase beta chain: Cop2CBH44_27960.
- Indole => L-Tryptophan. L-Serine + Indole <=> L-Tryptophan + H2O (R00674, EC 4.2.1.20). Catalysed by tryptophan synthase alpha chain: trpA; tryptophan synthase beta chain: trpB; tryptophan synthase beta chain: Cop2CBH44_27960.

Modules complete in this genome:
- Tryptophan biosynthesis, chorismate => tryptophan (M00023)
